Solute transport > carrier-mediated transport > MOP superfamily
Salvia bowleyana, MapMan bin assignment (PLAZA 5.0)

Identifier: 24.2.4
Parent bin: Solute transport > carrier-mediated transport
Child terms with annotated genes: Solute transport > carrier-mediated transport > MOP superfamily > MATE family (62); Solute transport > carrier-mediated transport > MOP superfamily > lipid-linked oligosaccharide transporter (RFT) (3)

Solute transport > carrier-mediated transport > MOP superfamily > MATE family (62):
SalBow1G1991 SalBow1G2467 SalBow1G2611 SalBow1G4357 SalBow1G6485 SalBow2G0216 SalBow2G1086 SalBow2G1426 SalBow3G0017 SalBow3G0641 SalBow3G0662 SalBow3G0997 SalBow3G1231 SalBow3G1549 SalBow3G3168 SalBow3G3312 SalBow3G4576 SalBow4G0067 SalBow4G0802 SalBow4G1328 SalBow4G2368 SalBow5G0205 SalBow5G1406 SalBow5G3807 SalBow5G3840
SalBow5G3968 SalBow5G4008 SalBow5G4323 SalBow5G4687 SalBow6G0356 SalBow6G0769 SalBow6G1243 SalBow6G1389 SalBow6G1721 SalBow6G2189 SalBow6G3073 SalBow6G3129 SalBow6G3368 SalBow6G4784 SalBow6G4987 SalBow6G5397 SalBow6G5861 SalBow6G5987 SalBow6G6515 SalBow7G0418 SalBow7G0496 SalBow7G0835 SalBow7G1248 SalBow7G2415 SalBow7G2582
SalBow7G3514 SalBow7G3753 SalBow7G3807 SalBow7G4233 SalBow7G4588 SalBow7G4689 SalBow8G0115 SalBow8G0246 SalBow8G3223 SalBow8G3564 SalBow8G4892 SalBow8G5020

Solute transport > carrier-mediated transport > MOP superfamily > lipid-linked oligosaccharide transporter (RFT) (3):
SalBow7G0508 SalBow8G0163 SalBow8G4260
